# One carbon pool by folate - Halococcoides cellulosivorans
KEGG pathway harc00670
Organism: Halococcoides cellulosivorans (Prokaryotes > Archaea > Methanobacteriota > Halococcoides)
Projected from a reference pathway through KEGG orthologs, so not all of it need apply to this organism.
Class: Metabolism > Metabolism of cofactors and vitamins

C1-unit interconversion, prokaryotes (module M00140, partly present):
(1) Tetrahydrofolate <=> 5,10-Methylenetetrahydrofolate. 5,10-Methylenetetrahydrofolate + Glycine + H2O <=> Tetrahydrofolate + L-Serine (R00945, EC 2.1.2.1). Catalysed by glycine hydroxymethyltransferase: HARCEL1_07825.
(2) 5,10-Methylenetetrahydrofolate <=> 5,10-Methenyltetrahydrofolate. 5,10-Methylenetetrahydrofolate + NADP+ <=> 5,10-Methenyltetrahydrofolate + NADPH (R01220, EC 1.5.1.5). Catalysed by methylenetetrahydrofolate dehydrogenase (NADP+) / methenyltetrahydrofolate cyclohydrolase: HARCEL1_04785.
(3) 5,10-Methenyltetrahydrofolate <=> 10-Formyltetrahydrofolate. 5,10-Methenyltetrahydrofolate + H2O <=> 10-Formyltetrahydrofolate + H+ (R01655, EC 3.5.4.9). Catalysed by methylenetetrahydrofolate dehydrogenase (NADP+) / methenyltetrahydrofolate cyclohydrolase: HARCEL1_04785.
(4) 10-Formyltetrahydrofolate <=> Tetrahydrofolate. Reaction R00943. No gene is listed for this step.

Methionine degradation (module M00035, partly present):
(1) L-Methionine => S-Adenosyl-L-methionine. Orthophosphate + Diphosphate + S-Adenosyl-L-methionine <=> ATP + L-Methionine + H2O (R00177, EC 2.5.1.6). Catalysed by S-adenosylmethionine synthetase: HARCEL1_08080.
(2) S-Adenosyl-L-methionine => S-Adenosyl-L-homocysteine. Reaction R04858. No gene is listed for this step.
(3) S-Adenosyl-L-homocysteine => L-Homocysteine. S-Adenosyl-L-homocysteine + H2O <=> Adenosine + L-Homocysteine (R00192, EC 3.13.2.1). Catalysed by adenosylhomocysteinase: HARCEL1_04665.
(4) L-Serine + L-Homocysteine => L-Cystathionine. Reaction R01290. No gene is listed for this step.

Further reactions:
Dihydrofolate <=> Tetrahydrofolate. Tetrahydrofolate + NAD+ <=> Dihydrofolate + NADH + H+ (R00936, EC 1.5.1.3). Catalysed by dihydrofolate reductase: HARCEL1_06760.
Dihydrofolate <=> Tetrahydrofolate. Tetrahydrofolate + NADP+ <=> Dihydrofolate + NADPH + H+ (R00939, EC 1.5.1.3). Catalysed by dihydrofolate reductase: HARCEL1_06760.
5,10-Methylenetetrahydrofolate <=> Tetrahydrofolate. 5,10-Methylenetetrahydrofolate + dUMP + NADPH + H+ <=> Tetrahydrofolate + dTMP + NADP+ (R06613, EC 2.1.1.148). Catalysed by thymidylate synthase (FAD): thyX (HARCEL1_07165).
5,10-Methenyltetrahydrofolate => Tetrahydrofolate. 5'-Phosphoribosylglycinamide + 5,10-Methenyltetrahydrofolate + H2O <=> 5'-Phosphoribosyl-N-formylglycinamide + Tetrahydrofolate (R04326, EC 2.1.2.2). Catalysed by phosphoribosylglycinamide/phosphoribosylaminoimidazolecarboxamide formyltransferase: HARCEL1_08295.
10-Formyltetrahydrofolate => Tetrahydrofolate. 10-Formyltetrahydrofolate + H2O <=> Formate + Tetrahydrofolate (R00944, EC 3.5.1.10). Catalysed by formyltetrahydrofolate deformylase: HARCEL1_07465.
10-Formyltetrahydrofolate <=> Tetrahydrofolate. 10-Formyltetrahydrofolate + 5'-Phosphoribosylglycinamide <=> Tetrahydrofolate + 5'-Phosphoribosyl-N-formylglycinamide (R04325, EC 2.1.2.2). Catalysed by phosphoribosylglycinamide/phosphoribosylaminoimidazolecarboxamide formyltransferase: HARCEL1_08295.
10-Formyltetrahydrofolate <=> Tetrahydrofolate. 10-Formyltetrahydrofolate + 1-(5'-Phosphoribosyl)-5-amino-4-imidazolecarboxamide <=> Tetrahydrofolate + 1-(5'-Phosphoribosyl)-5-formamido-4-imidazolecarboxamide (R04560, EC 2.1.2.3). Catalysed by phosphoribosylglycinamide/phosphoribosylaminoimidazolecarboxamide formyltransferase: HARCEL1_08295.
Folate => Tetrahydrofolate. Tetrahydrofolate + 2 NAD+ <=> Folate + 2 NADH + 2 H+ (R00937, EC 1.5.1.3). Catalysed by dihydrofolate reductase: HARCEL1_06760.
Folate => Tetrahydrofolate. Tetrahydrofolate + 2 NADP+ <=> Folate + 2 NADPH + 2 H+ (R00940, EC 1.5.1.3). Catalysed by dihydrofolate reductase: HARCEL1_06760.
Folate <=> Dihydrofolate. Dihydrofolate + NAD+ <=> Folate + NADH + H+ (R02235, EC 1.5.1.3). Catalysed by dihydrofolate reductase: HARCEL1_06760.
Folate <=> Dihydrofolate. Dihydrofolate + NADP+ <=> Folate + NADPH + H+ (R02236, EC 1.5.1.3). Catalysed by dihydrofolate reductase: HARCEL1_06760.

Other genes on the map:
lpdA (HARCEL1_00405): dihydrolipoyl dehydrogenase [K00382; EC 1.8.1.4]
